# Peroxisome - Moraxella nasovis
KEGG pathway mns04146
Organism: Moraxella nasovis (Prokaryotes > Bacteria > other Gammaproteobacteria > Moraxella)
Derived from the reference map by orthology, which does not show that the pathway is active here.
Class: Cellular Processes > Transport and catabolism

[Genes]
LU293_02055: AMP-binding protein [K01897; EC 6.2.1.3]
nudC (LU293_09720): NAD(+) diphosphatase [K03426; EC 3.6.1.22]
LU293_02860: NADP-dependent isocitrate dehydrogenase [K00031; EC 1.1.1.42]
LU293_03850: hydroxymethylglutaryl-CoA lyase [K01640; EC 4.1.3.4]
LU293_06775: catalase [K03781; EC 1.11.1.6]
sodA (LU293_00320): superoxide dismutase [Mn] [K04564; EC 1.15.1.1]
